Carbohydrate metabolism > starch metabolism > granule initiation > initiation factor (PTST2)
Brassica oleracea, MapMan bin assignment (PLAZA 5.0)

Identifier: 3.2.1.1
Parent bin: Carbohydrate metabolism > starch metabolism > granule initiation

Genes assigned to this bin (1):
- BolC5t31089H
